One subsystem of EMBL GEMs Knoellia flava TL1, a genome-scale metabolic model of Knoellia flava TL1: 3 reactions and 5 genes.
The model file names no subsystems; reactions are grouped by the subsystem or pathway that their identifiers have in BiGG, VMH, KEGG or MetaCyc, so a group may be only a fragment of its pathway.

reaction | equation | compartment | EC | gene rule | PMID
Acetyl-CoA synthase (propionate) | ATP + CoA + Propionate (n-C3:0) -> AMP + Propanoyl-CoA + Diphosphate | cytosol | 6.2.1.17 | WP_035945621.1 or WP_035945856.1 or WP_035949046.1 | -
Propionyl-CoA carboxylase | ATP + Bicarbonate + Propanoyl-CoA -> ADP + H+ + (S)-Methylmalonyl-CoA + Phosphate | cytosol | 6.4.1.3 | WP_035948049.1 | -
(S)-Methylmalonate semialdehyde:NAD+ oxidoreductase (CoA-propanoylating) | CoA + NAD+ + (S)-Methylmalonate semialdehyde -> CO2 + NADH + Propanoyl-CoA | cytosol | 1.2.1.27 | WP_035947323.1 | -

Subsystem: Propanoate metabolism